Gut microbiome atlas model msp_0873: Exchange and demand reactions
Organism: Olsenella sp. Marseille-P2300 (metagenomic species pangenome msp_0873)
129 reactions.

Boundary reactions, boundary, both ways: Cl-; Cu2+; Mg; Ca2+; H2O; H2; Fe2+; fe3; L-Alanine; L-Arginine; L-Asparagine; L-Aspartate; L-Cysteine; L-Glutamate; L-Glutamine; L-Histidine; L-Isoleucine; L-Leucine; L-Lysine; L-Methionine; L-Phenylalanine; L-Threonine; L-Tryptophan; L-Tyrosine; L-Valine; Glycine; L-Proline; Mn2+; Co2+; Folate; H+; Zn2+; L-Serine.
Boundary reactions, boundary, closed by default: Sulfate; NH3; O2; H2S; Amylotriose; BIOT; Cytosine; D-Alanine; Deoxyguanosine; Deoxyinosine; Deoxyuridine; D-Serine; Glycerol; GSH; Guanine; Homocysteine; L-Inositol; Ornithine; PPi; XAN; 5'-Deoxyadenosine; Citrate; Cys-Gly; Dulcose; Glycolaldehyde; Maltohexaose; Methanol; N-Acetyl-D-glucosamine; PM; Putrescine; Salicin; Sorbitol; Spermidine; Taurine; Thiamin; TRHL; Ursin; Adenine; Nicotinamide; 4-Hydroxybenzoate; D-Glutamate; N-Acetyl-D-mannosamine; Siroheme; Menaquinone 7; 2-Demethylmenaquinone 8; Menaquinone 8; Ubiquinone-8; ABEE; Neu5Ac; Nicotinamide ribonucleotide; 1,2-Diacyl-sn-glycerol dioctadecanoyl; D-Mannitol; L-Fucose; Arabinan; Amylose; Melitose; H2O2; Sulfite.
Boundary reactions, boundary, leaves the system: Biomass; Butyrate; D-Lactate; Ethanol; Formate; L-Lactate; Propionate; CO2; Acetate; Succinate; Acetaldehyde; Acetoacetate; Fumarate; indol; Isovaleric acid.
Boundary reactions, boundary, enters the system: Phosphate; D-Glucose; Adenosine; AMP; Deoxyadenosine; D-Ribose; Heme; HYXN; Inosine; LACT; L-Arabinose; Maltose; Niacin; Pyridoxal; Riboflavin; Sucrose; Uracil; PAN; D-Fructose; D-Mannose; beta D-Galactose; Starch; Melibiose.